Pathway: Base excision repair - Novosphingobium aromaticivorans
KEGG pathway nar03410
Organism: Novosphingobium aromaticivorans (Prokaryotes > Bacteria > Alphaproteobacteria > Novosphingobium)
The steps and any description are KEGG's general ones. This genome's genes are matched to them by orthology.
Class: Genetic Information Processing > Replication and repair

Base excision repair (BER) is the predominant DNA damage repair pathway for the processing of small base lesions, derived from oxidation and alkylation damages. BER is normally defined as DNA repair initiated by lesion-specific DNA glycosylases and completed by either of the two sub-pathways: short-patch BER where only one nucleotide is replaced and long-patch BER where 2-13 nucleotides are replaced. Each sub-pathway of BER relies on the formation of protein complexes that assemble at the site of the DNA lesion and facilitate repair in a coordinated fashion. This process of complex formation appears to provide an increase in specificity and efficiency to the BER pathway, thereby facilitating the maintenance of genome integrity by preventing the accumulation of highly toxic repair intermediates.

Genes:
* Saro_0006: DNA-(apurinic or apyrimidinic site) lyase [K10773; EC 3.2.2.-, 4.2.99.18]
* Saro_3256: Uracil-DNA glycosylase [K03648; EC 3.2.2.27]
* Saro_0960: A/G-specific DNA-adenine glycosylase [K03575; EC 3.2.2.31]
* Saro_0596: DNA-(apurinic or apyrimidinic site) lyase [K10563; EC 3.2.2.23, 4.2.99.18]
* Saro_1116: HhH-GPD [K01247; EC 3.2.2.21]
* Saro_2039: Uracil-DNA glycosylase superfamily [K21929; EC 3.2.2.27]
* Saro_1780: hypothetical protein [K21929; EC 3.2.2.27]
* Saro_3190: exodeoxyribonuclease III [K01142; EC 3.1.11.2]
* Saro_0156: Exodeoxyribonuclease III [K01142; EC 3.1.11.2]
* Saro_0278: DNA polymerase I [K02335; EC 2.7.7.7]
* Saro_2274: exonuclease RecJ [K07462; EC 3.1.-.-]
* Saro_1738: DNA ligase, NAD-dependent [K01972; EC 6.5.1.2]
